MapMan bin: Coenzyme metabolism > iron-sulfur cluster assembly machinery > mitochondrial ISC system > assembly phase > frataxin
Species: Ananas comosus
Database: MapMan bin assignment (PLAZA 5.0)
Identifier: 7.11.2.1.3
Parent bin: Coenzyme metabolism > iron-sulfur cluster assembly machinery > mitochondrial ISC system > assembly phase

Genes assigned to this bin (1):
- Aco009108
